One subsystem of ecModel_batch (Yeast-Species-GEMs, ec_Lachancea_thermotolerans_GEM), a genome-scale metabolic model of Lachancea thermotolerans: 41 reactions and 17 genes.

1. 2-deoxy-D-arabino-heptulosonate 7-phosphate synthetase, EC 2.5.1.54
   D-erythrose 4-phosphate + H2O + phosphoenolpyruvate -> 7-phospho-2-dehydro-3-deoxy-D-arabino-heptonic acid + phosphate  (mitochondrion)
   Genes: ARO3 [C5DE97_LACTC]

2. 3-deoxy-D-arabino-heptulosonate 7-phosphate synthetase, EC 2.5.1.54
   D-erythrose 4-phosphate + H2O + phosphoenolpyruvate -> 7-phospho-2-dehydro-3-deoxy-D-arabino-heptonic acid + phosphate  (cytoplasm)
   Genes: ARO3 [C5DE97_LACTC]

3. 3-dehydroquinate synthase (No1)
   7-phospho-2-dehydro-3-deoxy-D-arabino-heptonic acid + 8.9606e-07 prot_C5DN02 -> 3-dehydroquinate + phosphate  (cytoplasm)
   Genes: ARO1 [ARO1_LACTC]

4. 3-dehydroquinate dehydratase (No1)
   3-dehydroquinate + 8.9606e-07 prot_C5DN02 -> 3-dehydroshikimate + H2O  (cytoplasm)
   Genes: ARO1 [ARO1_LACTC]

5. shikimate dehydrogenase (No1)
   3-dehydroshikimate + H+ + NADPH + 2.898e-06 prot_C5DN02 -> NADP(+) + shikimate  (cytoplasm)
   Genes: ARO1 [ARO1_LACTC]

6. prephenate dehydrogenase (NADP), EC 1.3.1.13
   NADP(+) + prephenate -> 3-(4-hydroxyphenyl)pyruvate + CO2 + NADPH  (cytoplasm)
   Genes: TYR1 [C5DIN0_LACTC]

7. tyrosine transaminase, EC 2.6.1.39, 2.6.1.57
   3-(4-hydroxyphenyl)pyruvate + L-glutamate -> 2-oxoglutarate + L-tyrosine  (cytoplasm)
   Genes: ARO8 [C5DLN0_LACTC]

8. phenylalanine transaminase, EC 2.6.1.39, 2.6.1.57
   2-oxoglutarate + L-phenylalanine -> keto-phenylpyruvate + L-glutamate  (cytoplasm)
   Genes: ARO8 [C5DLN0_LACTC]

9. tryptophan transaminase, EC 2.6.1.57, 2.6.1.7
   keto-phenylpyruvate + L-tryptophan -> indole-3-pyruvate + L-phenylalanine  (cytoplasm)
   Genes: ARO9 [C5DCW2_LACTC]

10. phenylalanine transaminase, EC 2.6.1.57, 2.6.1.7
   L-phenylalanine + pyruvate -> keto-phenylpyruvate + L-alanine  (cytoplasm)
   Genes: ARO9 [C5DCW2_LACTC]

11. phenylalanine transaminase (reversible), EC 2.6.1.39, 2.6.1.57
   keto-phenylpyruvate + L-glutamate -> 2-oxoglutarate + L-phenylalanine  (cytoplasm)
   Genes: ARO8 [C5DLN0_LACTC]

12. tryptophan transaminase, EC 2.6.1.39, 2.6.1.57
   2-oxoglutarate + L-tryptophan -> indole-3-pyruvate + L-glutamate  (cytoplasm)
   Genes: ARO8 [C5DLN0_LACTC]

13. 2-aminoadipate transaminase, EC 2.6.1.39, 2.6.1.57, 2.6.1.7
   2-oxoadipic acid + L-glutamate -> 2-oxoglutarate + L-2-aminoadipate  (cytoplasm)
   Genes: YER152C [C5DNT2_LACTC] or ARO8 [C5DLN0_LACTC] or BNA3 [C5E361_LACTC]

14. 2-aminoadipate transaminase (reversible), EC 2.6.1.39, 2.6.1.57, 2.6.1.7
   2-oxoglutarate + L-2-aminoadipate -> 2-oxoadipic acid + L-glutamate  (cytoplasm)
   Genes: YER152C [C5DNT2_LACTC] or ARO8 [C5DLN0_LACTC] or BNA3 [C5E361_LACTC]

15. histidinol-phosphate transaminase, EC 2.6.1.9
   3-(imidazol-4-yl)-2-oxopropyl dihydrogen phosphate + L-glutamate -> 2-oxoglutarate + L-histidinol phosphate  (cytoplasm)
   Genes: HIS5 [C5DMK2_LACTC]

16. tyrosine transaminase (reversible), EC 2.6.1.39, 2.6.1.57
   2-oxoglutarate + L-tyrosine -> 3-(4-hydroxyphenyl)pyruvate + L-glutamate  (cytoplasm)
   Genes: ARO8 [C5DLN0_LACTC]

17. tyrosine transaminase, EC 2.6.1.57, 2.6.1.7
   3-(4-hydroxyphenyl)pyruvate + L-alanine -> L-tyrosine + pyruvate  (cytoplasm)
   Genes: ARO9 [C5DCW2_LACTC]

18. tyrosine transaminase (reversible), EC 2.6.1.57, 2.6.1.7
   L-tyrosine + pyruvate -> 3-(4-hydroxyphenyl)pyruvate + L-alanine  (cytoplasm)
   Genes: ARO9 [C5DCW2_LACTC]

19. phenylalanine transaminase (reversible), EC 2.6.1.57, 2.6.1.7
   keto-phenylpyruvate + L-alanine -> L-phenylalanine + pyruvate  (cytoplasm)
   Genes: ARO9 [C5DCW2_LACTC]

20. aspartate transaminase (reversible) (arm)
   L-glutamate + oxaloacetate -> pmet_r_0216_REV  (cytoplasm)
   Genes: AAT2 [C5DGC6_LACTC] or AAT1 [C5DGI0_LACTC]

21. aspartate transaminase (reversible) (No1)
   4.8393e-07 prot_C5DGC6 + pmet_r_0216_REV -> 2-oxoglutarate + L-aspartate  (cytoplasm)
   Genes: AAT2 [C5DGC6_LACTC]

22. aspartate transaminase (arm)
   2-oxoglutarate + L-aspartate -> pmet_r_0216  (cytoplasm)
   Genes: AAT2 [C5DGC6_LACTC] or AAT1 [C5DGI0_LACTC]

23. aspartate transaminase (No1)
   pmet_r_0216 + 8.6266e-07 prot_C5DGC6 -> L-glutamate + oxaloacetate  (cytoplasm)
   Genes: AAT2 [C5DGC6_LACTC]

24. aspartate transaminase (No2)
   pmet_r_0216 + 8.6266e-07 prot_C5DGI0 -> L-glutamate + oxaloacetate  (cytoplasm)
   Genes: AAT1 [C5DGI0_LACTC]

25. L-erythro-4-hydroxyglutamate:2-oxoglutarate aminotransferase (No1)
   2-oxoglutarate + erythro-4-hydroxy-L-glutamic acid + 8.6266e-07 prot_C5DGC6 -> 4-hydroxy-2-oxoglutarate + L-glutamate  (cytoplasm)
   Genes: AAT2 [C5DGC6_LACTC]

26. aspartate transaminase (reversible) (No2)
   4.8393e-07 prot_C5DGI0 + pmet_r_0216_REV -> 2-oxoglutarate + L-aspartate  (cytoplasm)
   Genes: AAT1 [C5DGI0_LACTC]

27. shikimate kinase (No1)
   ATP + shikimate + 4.6296e-06 prot_C5DN02 -> 3-phosphoshikimic acid + ADP + H+  (cytoplasm)
   Genes: ARO1 [ARO1_LACTC]

28. 3-phosphoshikimate 1-carboxyvinyltransferase (No1)
   3-phosphoshikimic acid + phosphoenolpyruvate + 8.2672e-06 prot_C5DN02 -> 5-O-(1-carboxyvinyl)-3-phosphoshikimic acid + phosphate  (cytoplasm)
   Genes: ARO1 [ARO1_LACTC]

29. chorismate synthase (No1)
   5-O-(1-carboxyvinyl)-3-phosphoshikimic acid + 0.00031928 prot_C5DL16 -> chorismate + phosphate  (cytoplasm)
   Genes: ARO2 [C5DL16_LACTC]

30. anthranilate synthase, EC 4.1.3.27
   chorismate + L-glutamine -> anthranilate + H+ + L-glutamate + pyruvate  (cytoplasm)
   Genes: TRP2 [C5DE84_LACTC] and TRP3 [C5DC85_LACTC]

31. anthranilate phosphoribosyltransferase, EC 2.4.2.18
   anthranilate + PRPP -> diphosphate + N-(5-phospho-beta-D-ribosyl)anthranilate  (cytoplasm)
   Genes: TRP4 [C5DJH7_LACTC]

32. phosphoribosylanthranilate isomerase, EC 5.3.1.24
   N-(5-phospho-beta-D-ribosyl)anthranilate -> 1-(2-carboxyphenylamino)-1-deoxy-D-ribulose 5-phosphate  (cytoplasm)
   Genes: TRP1 [C5DNE4_LACTC]

33. indole-3-glycerol-phosphate synthase, EC 4.1.1.48, 4.1.3.27
   1-(2-carboxyphenylamino)-1-deoxy-D-ribulose 5-phosphate + H+ -> 1-C-(indol-3-yl)glycerol 3-phosphate + CO2 + H2O  (cytoplasm)
   Genes: TRP3 [C5DC85_LACTC]

34. tryptophan synthase (indoleglycerol phosphate) (No1)
   1-C-(indol-3-yl)glycerol 3-phosphate + L-serine + 0.012456 prot_C5DHV1 -> glyceraldehyde 3-phosphate + H2O + L-tryptophan  (cytoplasm)
   Genes: TRP5 [C5DHV1_LACTC]

35. chorismate mutase (No1)
   chorismate + 7.6947e-07 prot_C5DIU4 -> prephenate  (cytoplasm)
   Genes: ARO7 [C5DIU4_LACTC]

36. aspartate transaminase (No1)
   L-glutamate [mitochondrion] + oxaloacetate [mitochondrion] + 4.8393e-07 prot_C5DGI0 [cytoplasm] -> 2-oxoglutarate [mitochondrion] + L-aspartate [mitochondrion]
   Genes: AAT1 [C5DGI0_LACTC]

37. L-erythro-4-hydroxyglutamate:2-oxoglutarate aminotransferase (No1)
   2-oxoglutarate [mitochondrion] + erythro-4-hydroxy-L-glutamic acid [mitochondrion] + 8.6266e-07 prot_C5DGI0 [cytoplasm] -> 4-hydroxy-2-oxoglutarate [mitochondrion] + L-glutamate [mitochondrion]
   Genes: AAT1 [C5DGI0_LACTC]

38. aspartate transaminase (No1)
   2-oxoglutarate [peroxisome] + L-aspartate [peroxisome] + 8.6266e-07 prot_C5DGC6 [cytoplasm] -> L-glutamate [peroxisome] + oxaloacetate [peroxisome]
   Genes: AAT2 [C5DGC6_LACTC]

39. tyrosine transaminase (No1)
   3-(4-hydroxyphenyl)pyruvate [peroxisome] + L-glutamate [peroxisome] + 4.1459e-07 prot_C5DGC6 [cytoplasm] -> 2-oxoglutarate [peroxisome] + L-tyrosine [peroxisome]
   Genes: AAT2 [C5DGC6_LACTC]

40. L-erythro-4-hydroxyglutamate:2-oxoglutarate aminotransferase (No1)
   2-oxoglutarate [peroxisome] + erythro-4-hydroxy-L-glutamic acid [peroxisome] + 8.6266e-07 prot_C5DGC6 [cytoplasm] -> 4-hydroxy-2-oxoglutarate [peroxisome] + L-glutamate [peroxisome]
   Genes: AAT2 [C5DGC6_LACTC]

41. aspartate transaminase (reversible) (No1)
   L-glutamate [peroxisome] + oxaloacetate [peroxisome] + 4.8393e-07 prot_C5DGC6 [cytoplasm] -> 2-oxoglutarate [peroxisome] + L-aspartate [peroxisome]
   Genes: AAT2 [C5DGC6_LACTC]

Genes: YER152C, ARO8, BNA3, ARO3, TRP4, TRP2, TRP3, HIS5, TRP1, TYR1, ARO9, ARO1, AAT2, AAT1, ARO7, ARO2, TRP5

Subsystem: Phenylalanine, tyrosine and tryptophan biosynthesis